Leucine biosynthesis

Organism: Triticum urartu
Source: Plant Reactome R-TUR-1119540; GO: L-leucine biosynthetic process (GO:0009098)

Inferred computationally, by protein orthology, from the curated rice pathway; names of forms and residue numbers follow that pathway's proteins.

Parent pathway: Amino acid biosynthesis

Steps, following the curated links (steps without a link are placed after those that make their inputs):

Step 1: 2-isopropylmalate synthase
Reaction: KIV + Ac-CoA + H2O => 2-isopropylmalate + CoA-SH
Compartment: cytosol
Enzyme or catalyst: Homologues of 2-isopropylmalate synthase B (LOC_OS11G04670.1), 2-isopropylmalate synthase activity (EC 2.3.3.13)
Where:
  KIV = 3-methyl-2-oxobutanoate
  Ac-CoA = acetyl-CoA(4-)
  2-isopropylmalate = (2S)-2-isopropylmalate(2-)
  CoA-SH = coenzyme A(4-)
  Homologues of 2-isopropylmalate synthase B (LOC_OS11G04670.1) = any of LOC125508676, TuG1812G0700001881.01, TuG1812G0600000776.01
Follows, from another pathway: dihydroxy-acid dehydratase (in Valine biosynthesis)
Leads to: step 2

Step 2: 3-isopropylmalate dehydratase
Reaction: 2-isopropylmalate => 3-isopropylmalate
Compartment: cytosol
Enzyme or catalyst: 3-isopropylmalate dehydratase, 3-isopropylmalate dehydratase activity (EC 4.2.1.33)
Where:
  3-isopropylmalate = (2R,3S)-3-isopropylmalate(2-)
  3-isopropylmalate dehydratase = any of TuG1812S0003028900.01, TuG1812S0003357700.01, IIL1, LOC125513963
Leads to: step 3

Step 3: 3-isopropylmalate dehydrogenase
Reaction: 3-isopropylmalate + NAD+ => 2-isopropyl-3-oxosuccinate + NADH + H+
Compartment: cytosol
Enzyme or catalyst: 3-isopropylmalate dehydrogenase [mitochondrial matrix], 3-isopropylmalate dehydrogenase activity (EC 1.1.1.85)
Where:
  2-isopropyl-3-oxosuccinate = (2S)-2-isopropyl-3-oxosuccinate(2-)
  3-isopropylmalate dehydrogenase = any of LOC125538723, Homologues of IDH (NAD) c (LOC_OS01G16900.1), Homologues of IDH (NAD) r1 (LOC_OS02G38200.1)
  Homologues of IDH (NAD) c (LOC_OS01G16900.1) = any of LOC125513217, LOC125534519
  Homologues of IDH (NAD) r1 (LOC_OS02G38200.1) = any of LOC125513539

Step 4: Branched-chain amino acid aminotransferase
Reaction: KIC + L-Glu => L-Leu + 2OG
Compartment: cytosol
Enzyme or catalyst: branched-chain-amino-acid transaminase, branched-chain-amino-acid:2-oxoglutarate transaminase activity (EC 2.6.1.42)
Where:
  KIC = 4-methyl-2-oxopentanoate
  L-Glu = L-glutamate(1-)
  L-Leu = L-leucine zwitterion
  2OG = 2-oxoglutarate(2-)
  branched-chain-amino-acid transaminase = any of LOC125512854, LOC125539362, LOC125511504

Members (14): IIL1, LOC125508676, LOC125511504, LOC125512854, LOC125513217, LOC125513539, LOC125513963, LOC125534519, LOC125538723, LOC125539362, TuG1812G0600000776.01, TuG1812G0700001881.01, TuG1812S0003028900.01, TuG1812S0003357700.01